# Basal transcription factors - Fusarium oxysporum
KEGG pathway fox03022
Organism: Fusarium oxysporum (Eukaryotes > Fungi > Ascomycetes > Sordariomycetes)
Derived from the reference map by orthology, which does not show that the pathway is active here.
Class: Genetic Information Processing > Transcription

Genes
  FOXG_01468: CMGC/CDK/CDK7 protein kinase [K02202; EC 2.7.11.22, 2.7.11.23]
  FOXG_07750: transcription initiation factor TFIID subunit 12 [K03126]
  FOXG_06088: transcription initiation factor TFIID subunit 2 [K03128]
  FOXG_04342: transcription initiation factor TFIID subunit 5 [K03130]
  FOXG_09076: transcription initiation factor TFIID subunit 6 [K03131]
  FOXG_00391: transcription initiation factor TFIID subunit 7 [K03132]
  FOXG_00826: transcription initiation factor TFIID subunit 9B [K03133]
  FOXG_11079: transcription initiation factor TFIID subunit 10 [K03134]
  FOXG_04231: transcription initiation factor TFIIE subunit alpha [K03136]
  FOXG_11528: transcription initiation factor TFIID/TFIIF subunit [K03140]
  FOXG_13931: transcription initiation factor TFIIH subunit 1 [K03141]
  FOXG_07707: transcription initiation factor TFIIH subunit 2 [K03142]
  FOXG_12793: transcription initiation factor TFIIH subunit 3 [K03143]
  FOXG_02969: transcription initiation factor TFIIH subunit 4 [K03144]
  FOXG_04475: cyclin H [K06634]
  FOXG_05765: CDK-activating kinase assembly factor MAT1 [K10842]
  FOXG_02136: DNA excision repair protein ERCC-3 [K10843; EC 5.6.2.4]
  FOXG_13133: DNA excision repair protein ERCC-3 [K10843; EC 5.6.2.4]
  FOXG_13947: DNA repair helicase rad15 [K10844; EC 5.6.2.3]
  FOXG_05329: RNA polymerase II transcription factor B subunit 5 [K10845]
  FOXG_03298: hypothetical protein [K14651]
  FOXG_05888: transcription initiation factor TFIID subunit 1 [K23358; EC 2.3.1.48]
